# Solute transport > carrier-mediated transport > IT superfamily > DASS family > di-/tricarboxylate transporter (TDT)

Organism: Solanum tuberosum
Source: MapMan bin assignment (PLAZA 5.0)

Genes assigned to this bin (1):
- LOC102594902 (tonoplast dicarboxylate transporter)

Identifier: 24.2.7.1.1
Parent bin: Solute transport > carrier-mediated transport > IT superfamily > DASS family
